Transport, mitochondrial membrane (non-carrier mediated) in Penicillium chrysogenum
Subsystem of Penicillium chrysogenum genome-scale model (ModelSEED/ModelSEEDDatabase), a genome-scale metabolic model of Penicillium chrysogenum. It holds 9 reactions.

- acetaldehyde [cytosol] <=> acetaldehyde [mitochondria]. acetaldehyde mitochondrial membrane diffusion, no gene assigned.
- acetate [cytosol] <=> acetate [mitochondria]. acetate mitochondrial membrane diffusion, no gene assigned.
- acetoacetate [cytosol] <=> acetoacetate [mitochondria]. acetoacetate mitochondrial membrane diffusion, no gene assigned.
- CO2 [cytosol] <=> CO2 [mitochondria]. CO2 mitochondrial membrane diffusion, no gene assigned.
- ethanol [cytosol] <=> ethanol [mitochondria]. ethanol mitochondrial membrane diffusion, no gene assigned.
- H2O [mitochondria] <=> H2O [cytosol]. H2O mitochondrial membrane diffusion, no gene assigned.
- H2S [cytosol] <=> H2S [mitochondria]. H2S mitochondrial membrane diffusion, no gene assigned.
- NH3 [cytosol] <=> NH3 [mitochondria]. NH3 mitochondrial membrane diffusion, no gene assigned.
- O2 [cytosol] <=> O2 [mitochondria]. O2 mitochondrial membrane diffusion, no gene assigned.